A KEGG organism pathway
Organism: Cohnella herbarum (Prokaryotes > Bacteria > Bacilli > Cohnella)
Derived from the reference map by orthology, which does not show that the pathway is active here.

## Reactions
5-Oxopentanoate <=> Glutarate. 5-Oxopentanoate + NAD+ + H2O <=> Glutarate + NADH + H+ (R02401, EC 1.2.1.20). Catalysed by succinate-semialdehyde dehydrogenase / glutarate-semialdehyde dehydrogenase: HH215_33960.
Acetoacetyl-CoA => Acetyl-CoA. 2 Acetyl-CoA <=> CoA + Acetoacetyl-CoA (R00238, EC 2.3.1.9). Catalysed by acetyl-CoA C-acetyltransferase: HH215_06150.
[Dihydrolipoyllysine-residue succinyltransferase] S-glutaryldihydrolipoyllysine => Glutaryl-CoA. Glutaryl-CoA + Enzyme N6-(dihydrolipoyl)lysine <=> CoA + [Dihydrolipoyllysine-residue succinyltransferase] S-glutaryldihydrolipoyllysine (R02571, EC 2.3.1.61). Catalysed by 2-oxoglutarate dehydrogenase E2 component (dihydrolipoamide succinyltransferase): odhB (HH215_15750).
Enzyme N6-(dihydrolipoyl)lysine => Enzyme N6-(lipoyl)lysine. Enzyme N6-(dihydrolipoyl)lysine + NAD+ <=> Enzyme N6-(lipoyl)lysine + NADH + H+ (R07618, EC 1.8.1.4). Catalysed by dihydrolipoyl dehydrogenase: lpdA (HH215_03420), lpdA (HH215_04790).
4-Trimethylammoniobutanal => 4-Trimethylammoniobutanoate. 4-Trimethylammoniobutanal + NAD+ + H2O <=> 4-Trimethylammoniobutanoate + NADH + H+ (R03283, EC 1.2.1.3). Catalysed by aldehyde dehydrogenase (NAD+): HH215_15385, HH215_33975.

The pathway described above: Lysine degradation - Cohnella herbarum
KEGG pathway cheb00310
Class: Metabolism > Amino acid metabolism
